Phospholipid metabolism in Salisediminibacterium beveridgei

Class: Lipid metabolism. Proteins placed by automatic annotation (unreviewed entries).

Member: acyl phosphate:glycerol-3-phosphate acyltransferase (EC 2.3.1.275). Genes: plsY (BBEV_1430, A0A1D7QUU5)
  an acyl phosphate + sn-glycerol 3-phosphate = a 1-acyl-sn-glycero-3-phosphate + phosphate [RHEA:34075]
Member: phosphate acyltransferase (EC 2.3.1.274). Genes: plsX (BBEV_1862, A0A1D7QW36)
  a fatty acyl-[ACP] + phosphate = an acyl phosphate + holo-[ACP] [RHEA:42292]
